A KEGG organism pathway
Organism: Clavibacter seminis (Prokaryotes > Bacteria > Actinomycetota > Clavibacter)
Projected from a reference pathway through KEGG orthologs, so not all of it need apply to this organism.
Only part of this genome's gene assignments is listed here.

Genes
- ligA (KYT88_07275): (GenBank) NAD-dependent DNA ligase LigA [K01972; EC 6.5.1.2]
- polA (KYT88_09125): (GenBank) DNA polymerase I [K02335; EC 2.7.7.7]
- KYT88_06215: ATP-dependent helicase [K03657; EC 5.6.2.4]
- uvrB (KYT88_09100): excinuclease ABC subunit B [K03702]
- uvrC (KYT88_09090): excinuclease ABC subunit C [K03703]
- mfd (KYT88_11805): transcription-repair coupling factor (superfamily II helicase) [K03723; EC 5.6.2.4]

The pathway described above: Nucleotide excision repair - Clavibacter seminis
KEGG pathway csei03420
Class: Genetic Information Processing > Replication and repair
